Pantothenate/CoA biosynthesis in Candidatus Micrarchaeum A DKE

Genome GCF_016806735.1 (Other_Archaea); 2 of 13 orthologous groups present.

- CoaD, Phosphopantetheine adenylyltransferase (COG0669; EC 2.7.7.3): Micr_RS00550 (WP_203134724.1, 177 aa)
  (R)-4'-phosphopantetheine + ATP + H(+) = 3'-dephospho-CoA + diphosphate
- CoaE, Dephospho-CoA kinase (COG0237; EC 2.7.1.24): Micr_RS01625 (WP_203134921.1, 193 aa)
  3'-dephospho-CoA + ATP = ADP + CoA + H(+)
Not found in this genome: PanB (COG0413), PanE (COG1893), PanD (COG0853), GadA (COG0076), PanC (COG0414), aPPS (COG1701), CoaA (COG1072), PanK (COG5146), PoK (COG1829), CoaBC (COG0452), CAB4 (COG1019)
